Glycerophospholipid metabolism in Jezberella montanilacus

Class: Membrane lipid metabolism. Proteins placed by automatic annotation (unreviewed entries).

Member: glycerol-3-phosphate dehydrogenase [NAD(P)(+)] (EC 1.1.1.94); glycerol-3-phosphate dehydrogenase (NAD(+)) (EC 1.1.1.8). Genes: gpsA (BCM14_1847, A0A2T0XGX2)
  sn-glycerol 3-phosphate + NAD(+) = dihydroxyacetone phosphate + NADH + H(+) [RHEA:11092]
  sn-glycerol 3-phosphate + NADP(+) = dihydroxyacetone phosphate + NADPH + H(+) [RHEA:11096]
